Lipoprotein biosynthesis (diacylglyceryl transfer) in Mesobacillus persicus

Class: Protein modification. Proteins placed by automatic annotation (unreviewed entries).

Member: phosphatidylglycerol--prolipoprotein diacylglyceryl transferase (EC 2.5.1.145). Genes: lgt (SAMN05192533_104193, A0A1H8A088)
  L-cysteinyl-[prolipoprotein] + a 1,2-diacyl-sn-glycero-3-phospho-(1'-sn-glycerol) = an S-1,2-diacyl-sn-glyceryl-L-cysteinyl-[prolipoprotein] + sn-glycerol 1-phosphate + H(+) [RHEA:56712]
